Organism: Obba rivulosa. Proteins placed by automatic annotation (unreviewed entries).

Sub-pathway: L-leucine from 3-methyl-2-oxobutanoate
Step 2 of 4: 3-isopropylmalate dehydratase (EC 4.2.1.33). Genes: OBBRIDRAFT_790090 (A0A8E2DPZ8)
  (2R,3S)-3-isopropylmalate = (2S)-2-isopropylmalate [RHEA:32287]
Step 3 of 4: 3-isopropylmalate dehydrogenase (EC 1.1.1.85). Genes: OBBRIDRAFT_748033 (A0A8E2DR92)
  (2R,3S)-3-isopropylmalate + NAD(+) = 4-methyl-2-oxopentanoate + CO2 + NADH [RHEA:32271]

Pathway: L-leucine biosynthesis (amino-acid biosynthesis) in Obba rivulosa.
